A KEGG organism pathway
Organism: Thiothrix lacustris (Prokaryotes > Bacteria > other Gammaproteobacteria > Thiothrix)
Projected from a reference pathway through KEGG orthologs, so not all of it need apply to this organism.

Reactions
  Palmitoyl-CoA => Hexadecanoic acid. Palmitoyl-CoA + H2O <=> CoA + Hexadecanoic acid (R01274, EC 3.1.2.2, 3.1.2.-). Catalysed by acyl-CoA thioesterase I: RCF98_02755; acyl-CoA thioesterase: yciA (RCF98_05290).
  Stearoyl-CoA => Oleoyl-CoA. Stearoyl-CoA + 2 Ferrocytochrome b5 + Oxygen + 2 H+ <=> Oleoyl-CoA + 2 Ferricytochrome b5 + 2 H2O (R02222, EC 1.14.19.1). Catalysed by stearoyl-CoA desaturase (Delta-9 desaturase): RCF98_03905.
  Palmitoyl-CoA => Palmitoleoyl-CoA. Palmitoyl-CoA + 2 Ferrocytochrome b5 + Oxygen + 2 H+ <=> Palmitoleoyl-CoA + 2 Ferricytochrome b5 + 2 H2O (R12173, EC 1.14.19.1). Catalysed by stearoyl-CoA desaturase (Delta-9 desaturase): RCF98_03905.

The pathway described above: Biosynthesis of unsaturated fatty acids - Thiothrix lacustris
KEGG pathway tlc01040
Class: Metabolism > Lipid metabolism
